# Sulfur relay system - Octadecabacter sp. SW4
KEGG pathway oct04122
Organism: Octadecabacter sp. SW4 (Prokaryotes > Bacteria > Alphaproteobacteria > Octadecabacter)
Projected from a reference pathway through KEGG orthologs, so not all of it need apply to this organism.
Class: Genetic Information Processing > Folding, sorting and degradation

## Interactions and regulation (reference wiring, genes placed by orthology)
FTO60_07045 [iscS] activates sseA.
FTO60_07045 [iscS] activates FTO60_06800 [tusA].
moaD activates FTO60_14505 [MOCS2B].

## Genes
FTO60_07045: aminotransferase class V-fold PLP-dependent enzyme [K04487; EC 2.8.1.7]
sseA (FTO60_00765): 3-mercaptopyruvate sulfurtransferase [K01011; EC 2.8.1.1, 2.8.1.2]
FTO60_06800: sulfurtransferase TusA family protein [K04085; EC 2.8.1.-]
mnmA (FTO60_07315): tRNA 2-thiouridine(34) synthase MnmA [K00566; EC 2.8.1.13]
FTO60_14505: molybdenum cofactor biosynthesis protein MoaE [K03635; EC 2.8.1.12]
moaA (FTO60_05625): GTP 3',8-cyclase MoaA [K03639; EC 4.1.99.22]
moaD (FTO60_14510): molybdopterin converting factor subunit 1 [K03636]
moaC (FTO60_08440): cyclic pyranopterin monophosphate synthase MoaC [K03637; EC 4.6.1.17]
moaB (FTO60_14330): molybdenum cofactor biosynthesis protein B [K03638; EC 2.7.7.75]
